Glycerophospholipid metabolism in Sphingobium ummariense RL 3
Subsystem of EMBL GEMs Sphingobium ummariense RL 3, a genome-scale metabolic model of Sphingobium ummariense RL 3. It holds 158 reactions and 19 genes.
The model file names no subsystems; reactions are grouped by the subsystem or pathway that their identifiers have in BiGG, VMH, KEGG or MetaCyc, so a group may be only a fragment of its pathway.

1. Acyl-(acyl carrier protein):phosphate acyltransferase (C12:0)
   Dodecanoyl-ACP (n-C12:0ACP) + H+ + Phosphate => Acyl carrier protein + Dodecanoly-phosphate (n-C12:0)  (cytosol)
   Genes: WP_021317479.1 or (WP_007689016.1 and WP_021317479.1)

2. Acyl-phosphate:glycerol-3-phosphate acyltransferase (C12:0)
   Dodecanoly-phosphate (n-C12:0) + Glycerol 3-phosphate => 1-dodecanoyl-sn-glycerol 3-phosphate + H+ + Phosphate  (cytosol)
   Genes: WP_031295542.1

3. 1-tetradecanoyl-sn-glycerol 3-phosphate O-acyltransferase (n-C12:0), EC 2.3.1.51
   1-dodecanoyl-sn-glycerol 3-phosphate + Dodecanoyl-ACP (n-C12:0ACP) => Acyl carrier protein + 1,2-didodecanoyl-sn-glycerol 3-phosphate  (cytosol)
   Genes: WP_021316426.1

4. CDP-diacylglycerol synthetase (n-C12:0), EC 2.7.7.41
   CTP + H+ + 1,2-didodecanoyl-sn-glycerol 3-phosphate => CDP-1,2-didodecanoylglycerol + Diphosphate  (cytosol)
   Genes: WP_021318084.1

5. Phosphatidylglycerol synthase (n-C12:0), EC 2.7.8.5
   CDP-1,2-didodecanoylglycerol + Glycerol 3-phosphate => CMP + H+ + Phosphatidylglycerophosphate (didodecanoyl, n-C12:0)  (cytosol)
   Genes: WP_031294943.1

6. Phosphatidylserine syntase (n-C12:0), EC 2.7.8.8
   CDP-1,2-didodecanoylglycerol + L-Serine => CMP + H+ + Phosphatidylserine (didodecanoyl, n-C12:0)  (cytosol)

7. Phosphatidylserine decarboxylase (n-C12:0), EC 4.1.1.65
   H+ + Phosphatidylserine (didodecanoyl, n-C12:0) => CO2 + Phosphatidylethanolamine (didodecanoyl, n-C12:0)  (cytosol)
   Genes: WP_021318094.1

8. Acyl-(acyl carrier protein):phosphate acyltransferase (C14:0)
   H+ + Myristoyl-ACP (n-C14:0ACP) + Phosphate => Acyl carrier protein + Tetradecanoyl-phosphate (n-C14:0)  (cytosol)
   Genes: WP_021317479.1 or (WP_007689016.1 and WP_021317479.1)

9. Acyl-phosphate:glycerol-3-phosphate acyltransferase (C14:0)
   Glycerol 3-phosphate + Tetradecanoyl-phosphate (n-C14:0) => 1-tetradecanoyl-sn-glycerol 3-phosphate + H+ + Phosphate  (cytosol)
   Genes: WP_031295542.1

10. 1-tetradecanoyl-sn-glycerol 3-phosphate O-acyltransferase (n-C14:0), EC 2.3.1.51
   1-tetradecanoyl-sn-glycerol 3-phosphate + Myristoyl-ACP (n-C14:0ACP) => Acyl carrier protein + 1,2-ditetradecanoyl-sn-glycerol 3-phosphate  (cytosol)
   Genes: WP_021316426.1

11. CDP-diacylglycerol synthetase (n-C14:0), EC 2.7.7.41
   CTP + H+ + 1,2-ditetradecanoyl-sn-glycerol 3-phosphate => CDP-1,2-ditetradecanoylglycerol + Diphosphate  (cytosol)
   Genes: WP_021318084.1

12. Phosphatidylglycerol synthase (n-C14:0)
   CDP-1,2-ditetradecanoylglycerol + Glycerol 3-phosphate => CMP + H+ + Phosphatidylglycerophosphate (ditetradecanoyl, n-C14:0)  (cytosol)
   Genes: WP_031294943.1

13. Phosphatidylserine syntase (n-C14:0)
   CDP-1,2-ditetradecanoylglycerol + L-Serine => CMP + H+ + Phosphatidylserine (ditetradecanoyl, n-C14:0)  (cytosol)

14. Phosphatidylserine decarboxylase (n-C14:0)
   H+ + Phosphatidylserine (ditetradecanoyl, n-C14:0) => CO2 + Phosphatidylethanolamine (ditetradecanoyl, n-C14:0)  (cytosol)
   Genes: WP_021318094.1

15. Acyl-(acyl carrier protein):phosphate acyltransferase (C14:1)
   H+ + Phosphate + Cis-tetradec-7-enoyl-[acyl-carrier protein] (n-C14:1) => Acyl carrier protein + Tetradecanoyl-phosphate (n-C14:1)  (cytosol)
   Genes: WP_021317479.1 or (WP_007689016.1 and WP_021317479.1)

16. Acyl-phosphate:glycerol-3-phosphate acyltransferase (C14:1)
   Glycerol 3-phosphate + Tetradecanoyl-phosphate (n-C14:1) => 1-tetradec-7-enoyl-sn-glycerol 3-phosphate + H+ + Phosphate  (cytosol)
   Genes: WP_031295542.1

17. 1-tetradec-7-enoyl-sn-glycerol 3-phosphate O-acyltransferase (n-C14:1), EC 2.3.1.51
   1-tetradec-7-enoyl-sn-glycerol 3-phosphate + Cis-tetradec-7-enoyl-[acyl-carrier protein] (n-C14:1) => Acyl carrier protein + 1,2-ditetradec-7-enoyl-sn-glycerol 3-phosphate  (cytosol)
   Genes: WP_021316426.1

18. CDP-diacylglycerol synthetase (n-C14:1), EC 2.7.7.41
   CTP + H+ + 1,2-ditetradec-7-enoyl-sn-glycerol 3-phosphate => CDP-1,2-ditetradec-7-enoylglycerol + Diphosphate  (cytosol)
   Genes: WP_021318084.1

19. Phosphatidylglycerol synthase (n-C14:1)
   CDP-1,2-ditetradec-7-enoylglycerol + Glycerol 3-phosphate => CMP + H+ + Phosphatidylglycerophosphate (ditetradec-7-enoyl, n-C14:1)  (cytosol)
   Genes: WP_031294943.1

20. Phosphatidylserine syntase (n-C14:1)
   CDP-1,2-ditetradec-7-enoylglycerol + L-Serine => CMP + H+ + Phosphatidylserine (ditetradec-7-enoyl, n-C14:1)  (cytosol)

21. Phosphatidylserine decarboxylase (n-C14:1)
   H+ + Phosphatidylserine (ditetradec-7-enoyl, n-C14:1) => CO2 + Phosphatidylethanolamine (ditetradec-7-enoyl, n-C14:1)  (cytosol)
   Genes: WP_021318094.1

22. Acyl-(acyl carrier protein):phosphate acyltransferase (C16:0)
   H+ + Palmitoyl-ACP (n-C16:0ACP) + Phosphate => Acyl carrier protein + Hexadecanoyl-phosphate (n-C16:0)  (cytosol)
   Genes: WP_021317479.1 or (WP_007689016.1 and WP_021317479.1)

23. Acyl-phosphate:glycerol-3-phosphate acyltransferase (C16:0)
   Glycerol 3-phosphate + Hexadecanoyl-phosphate (n-C16:0) => 1-hexadecanoyl-sn-glycerol 3-phosphate + H+ + Phosphate  (cytosol)
   Genes: WP_031295542.1

24. 1-hexadecanoyl-sn-glycerol 3-phosphate O-acyltransferase (n-C16:0), EC 2.3.1.51
   1-hexadecanoyl-sn-glycerol 3-phosphate + Palmitoyl-ACP (n-C16:0ACP) => Acyl carrier protein + 1,2-dihexadecanoyl-sn-glycerol 3-phosphate  (cytosol)
   Genes: WP_021316426.1

25. CDP-diacylglycerol synthetase (n-C16:0), EC 2.7.7.41
   CTP + H+ + 1,2-dihexadecanoyl-sn-glycerol 3-phosphate => CDP-1,2-dihexadecanoylglycerol + Diphosphate  (cytosol)
   Genes: WP_021318084.1

26. Phosphatidylglycerol synthase (n-C16:0), EC 2.7.8.5
   CDP-1,2-dihexadecanoylglycerol + Glycerol 3-phosphate => CMP + H+ + Phosphatidylglycerophosphate (dihexadecanoyl, n-C16:0)  (cytosol)
   Genes: WP_031294943.1

27. Phosphatidylserine syntase (n-C16:0), EC 2.7.8.8
   CDP-1,2-dihexadecanoylglycerol + L-Serine => CMP + H+ + Phosphatidylserine (dihexadecanoyl, n-C16:0)  (cytosol)
   Genes: WP_031294990.1

28. Phosphatidylserine decarboxylase (n-C16:0), EC 4.1.1.65
   H+ + Phosphatidylserine (dihexadecanoyl, n-C16:0) => CO2 + Phosphatidylethanolamine (dihexadecanoyl, n-C16:0)  (cytosol)
   Genes: WP_021318094.1

29. Acyl-(acyl carrier protein):phosphate acyltransferase (C16:1)
   H+ + Cis-hexadec-9-enoyl-[acyl-carrier protein] (n-C16:1) + Phosphate => Acyl carrier protein + Hexadecanoyl-phosphate (n-C16:1)  (cytosol)
   Genes: WP_021317479.1 or (WP_007689016.1 and WP_021317479.1)

30. Acyl-phosphate:glycerol-3-phosphate acyltransferase (C16:1)
   Glycerol 3-phosphate + Hexadecanoyl-phosphate (n-C16:1) => 1-hexadec-9-enoyl-sn-glycerol 3-phosphate + H+ + Phosphate  (cytosol)
   Genes: WP_031295542.1

31. 1-hexadec-7-enoyl-sn-glycerol 3-phosphate O-acyltransferase (n-C16:1), EC 2.3.1.51
   1-hexadec-9-enoyl-sn-glycerol 3-phosphate + Cis-hexadec-9-enoyl-[acyl-carrier protein] (n-C16:1) => Acyl carrier protein + 1,2-dihexadec-9-enoyl-sn-glycerol 3-phosphate  (cytosol)
   Genes: WP_021316426.1

32. CDP-diacylglycerol synthetase (n-C16:1), EC 2.7.7.41
   CTP + H+ + 1,2-dihexadec-9-enoyl-sn-glycerol 3-phosphate => CDP-1,2-dihexadec-9-enoylglycerol + Diphosphate  (cytosol)
   Genes: WP_021318084.1

33. Phosphatidylglycerol synthase (n-C16:1), EC 2.7.8.5
   CDP-1,2-dihexadec-9-enoylglycerol + Glycerol 3-phosphate => CMP + H+ + Phosphatidylglycerophosphate (dihexadec-9-enoyl, n-C16:1)  (cytosol)
   Genes: WP_031294943.1

34. Phosphatidylserine syntase (n-C16:1), EC 2.7.8.8
   CDP-1,2-dihexadec-9-enoylglycerol + L-Serine => CMP + H+ + Phosphatidylserine (dihexadec-9-enoyl, n-C16:1)  (cytosol)

35. Phosphatidylserine decarboxylase (n-C16:1), EC 4.1.1.65
   H+ + Phosphatidylserine (dihexadec-9-enoyl, n-C16:1) => CO2 + Phosphatidylethanolamine (dihexadec-9enoyl, n-C16:1)  (cytosol)
   Genes: WP_021318094.1

36. Acyl-(acyl carrier protein):phosphate acyltransferase (C18:0)
   H+ + Octadecanoyl-ACP (n-C18:0ACP) + Phosphate => Acyl carrier protein + Octadecanoyl-phosphate (n-C18:0)  (cytosol)
   Genes: WP_021317479.1 or (WP_007689016.1 and WP_021317479.1)

37. Acyl-phosphate:glycerol-3-phosphate acyltransferase (C18:0)
   Glycerol 3-phosphate + Octadecanoyl-phosphate (n-C18:0) => 1-octadecanoyl-sn-glycerol 3-phosphate + H+ + Phosphate  (cytosol)
   Genes: WP_031295542.1

38. 1-octadecanoyl-sn-glycerol 3-phosphate O-acyltransferase (n-C18:0), EC 2.3.1.51
   1-octadecanoyl-sn-glycerol 3-phosphate + Octadecanoyl-ACP (n-C18:0ACP) => Acyl carrier protein + 1,2-dioctadecanoyl-sn-glycerol 3-phosphate  (cytosol)
   Genes: WP_021316426.1

39. CDP-diacylglycerol synthetase (n-C18:0), EC 2.7.7.41
   CTP + H+ + 1,2-dioctadecanoyl-sn-glycerol 3-phosphate => CDP-1,2-dioctadecanoylglycerol + Diphosphate  (cytosol)
   Genes: WP_021318084.1

40. Phosphatidylglycerol synthase (n-C18:0), EC 2.7.8.5
   CDP-1,2-dioctadecanoylglycerol + Glycerol 3-phosphate => CMP + H+ + Phosphatidylglycerophosphate (dioctadecanoyl, n-C18:0)  (cytosol)
   Genes: WP_031294943.1

41. Phosphatidylserine syntase (n-C18:0), EC 2.7.8.8
   CDP-1,2-dioctadecanoylglycerol + L-Serine => CMP + H+ + Phosphatidylserine (dioctadecanoyl, n-C18:0)  (cytosol)
   Genes: WP_031294990.1

42. Phosphatidylserine decarboxylase (n-C18:0), EC 4.1.1.65
   H+ + Phosphatidylserine (dioctadecanoyl, n-C18:0) => CO2 + Phosphatidylethanolamine (dioctadecanoyl, n-C18:0)  (cytosol)
   Genes: WP_021318094.1

43. Acyl-(acyl carrier protein):phosphate acyltransferase (C18:1)
   H+ + Cis-octadec-11-enoyl-[acyl-carrier protein] (n-C18:1) + Phosphate => Acyl carrier protein + Octadecanoyl-phosphate (n-C18:1)  (cytosol)
   Genes: WP_021317479.1 or (WP_007689016.1 and WP_021317479.1)

44. Acyl-phosphate:glycerol-3-phosphate acyltransferase (C18:1)
   Glycerol 3-phosphate + Octadecanoyl-phosphate (n-C18:1) => 1-octadec-11-enoyl-sn-glycerol 3-phosphate + H+ + Phosphate  (cytosol)
   Genes: WP_031295542.1

45. 1-octadec-7-enoyl-sn-glycerol 3-phosphate O-acyltransferase (n-C18:1), EC 2.3.1.51
   1-octadec-11-enoyl-sn-glycerol 3-phosphate + Cis-octadec-11-enoyl-[acyl-carrier protein] (n-C18:1) => Acyl carrier protein + 1,2-dioctadec-11-enoyl-sn-glycerol 3-phosphate  (cytosol)
   Genes: WP_021316426.1

46. CDP-diacylglycerol synthetase (n-C18:1), EC 2.7.7.41
   CTP + H+ + 1,2-dioctadec-11-enoyl-sn-glycerol 3-phosphate => CDP-1,2-dioctadec-11-enoylglycerol + Diphosphate  (cytosol)
   Genes: WP_021318084.1

47. Phosphatidylglycerol synthase (n-C18:1), EC 2.7.8.5
   CDP-1,2-dioctadec-11-enoylglycerol + Glycerol 3-phosphate => CMP + H+ + Phosphatidylglycerophosphate (dioctadec-11-enoyl, n-C18:1)  (cytosol)
   Genes: WP_031294943.1

48. Phosphatidylserine syntase (n-C18:1), EC 2.7.8.8
   CDP-1,2-dioctadec-11-enoylglycerol + L-Serine => CMP + H+ + Phosphatidylserine (dioctadec-11-enoyl, n-C18:1)  (cytosol)

49. Phosphatidylserine decarboxylase (n-C18:1), EC 4.1.1.65
   H+ + Phosphatidylserine (dioctadec-11-enoyl, n-C18:1) => CO2 + Phosphatidylethanolamine (dioctadec-11-enoyl, n-C18:1)  (cytosol)
   Genes: WP_021318094.1

50. Lysophospholipase L2 (2-acylglycerophosphoethanolamine, n-C12:0)
   2-Acyl-sn-glycero-3-phosphoethanolamine (n-C12:0) + H2O => Dodecanoate (n-C12:0) + Sn-Glycero-3-phosphoethanolamine + H+  (cytosol)
   Genes: WP_021318512.1

51. 2-acyl-glycerophospho-ethanolamine acyltransferase (n-C12:0)
   2-Acyl-sn-glycero-3-phosphoethanolamine (n-C12:0) + ATP + Dodecanoate (n-C12:0) => AMP + Phosphatidylethanolamine (didodecanoyl, n-C12:0) + Diphosphate  (cytosol)
   Genes: WP_021317902.1

52. 2-acyl-glycerophospho-glycerol acyltransferase (n-C12:0)
   2-Acyl-sn-glycero-3-phosphoglycerol (n-C12:0) + ATP + Dodecanoate (n-C12:0) => AMP + Phosphatidylglycerol (didodecanoyl, n-C12:0) + Diphosphate  (cytosol)
   Genes: WP_021317902.1

53. Glycerophosphodiester phosphodiesterase (Glycerophosphoethanolamine), EC 3.1.4.46
   Sn-Glycero-3-phosphoethanolamine + H2O => Ethanolamine + Glycerol 3-phosphate + H+  (cytosol)
   Genes: WP_021316446.1 or WP_021317474.1

54. Glycerol-3-phosphate dehydrogenase (NAD), EC 1.1.1.94
   Glycerol 3-phosphate + NAD+ <=> Dihydroxyacetone phosphate + H+ + NADH  (cytosol)
   Genes: WP_021318919.1

55. Lysophospholipase L2 (2-acylglycerophosphoethanolamine, n-C14:0)
   2-Acyl-sn-glycero-3-phosphoethanolamine (n-C14:0) + H2O => Sn-Glycero-3-phosphoethanolamine + H+ + Tetradecanoate (n-C14:0)  (cytosol)
   Genes: WP_021318512.1

56. 2-acyl-glycerophospho-ethanolamine acyltransferase (n-C14:0)
   2-Acyl-sn-glycero-3-phosphoethanolamine (n-C14:0) + ATP + Tetradecanoate (n-C14:0) => AMP + Phosphatidylethanolamine (ditetradecanoyl, n-C14:0) + Diphosphate  (cytosol)
   Genes: WP_021317902.1

57. 2-acyl-glycerophospho-glycerol acyltransferase (n-C14:0)
   2-Acyl-sn-glycero-3-phosphoglycerol (n-C14:0) + ATP + Tetradecanoate (n-C14:0) => AMP + Phosphatidylglycerol (ditetradecanoyl, n-C14:0) + Diphosphate  (cytosol)
   Genes: WP_021317902.1

58. Lysophospholipase L2 (2-acylglycerophosphoethanolamine, n-C14:1)
   2-Acyl-sn-glycero-3-phosphoethanolamine (n-C14:1) + H2O => Sn-Glycero-3-phosphoethanolamine + H+ + Tetradecenoate (n-C14:1)  (cytosol)
   Genes: WP_021318512.1

59. 2-acyl-glycerophospho-ethanolamine acyltransferase (n-C14:1)
   2-Acyl-sn-glycero-3-phosphoethanolamine (n-C14:1) + ATP + Tetradecenoate (n-C14:1) => AMP + Phosphatidylethanolamine (ditetradec-7-enoyl, n-C14:1) + Diphosphate  (cytosol)
   Genes: WP_021317902.1

60. 2-acyl-glycerophospho-glycerol acyltransferase (n-C14:1)
   2-Acyl-sn-glycero-3-phosphoglycerol (n-C14:1) + ATP + Tetradecenoate (n-C14:1) => AMP + Phosphatidylglycerol (ditetradec-7-enoyl, n-C14:1) + Diphosphate  (cytosol)
   Genes: WP_021317902.1

61. Lysophospholipase L2 (2-acylglycerophosphoethanolamine, n-C16:0), EC 3.1.1.5
   2-Acyl-sn-glycero-3-phosphoethanolamine (n-C16:0) + H2O => Sn-Glycero-3-phosphoethanolamine + H+ + Hexadecanoate (n-C16:0)  (cytosol)
   Genes: WP_021318512.1

62. 2-acyl-glycerophospho-ethanolamine acyltransferase (n-C16:0), EC 2.3.1.40
   2-Acyl-sn-glycero-3-phosphoethanolamine (n-C16:0) + ATP + Hexadecanoate (n-C16:0) => AMP + Phosphatidylethanolamine (dihexadecanoyl, n-C16:0) + Diphosphate  (cytosol)
   Genes: WP_021317902.1

63. 2-acyl-glycerophospho-glycerol acyltransferase (n-C16:0)
   2-Acyl-sn-glycero-3-phosphoglycerol (n-C16:0) + ATP + Hexadecanoate (n-C16:0) => AMP + Phosphatidylglycerol (dihexadecanoyl, n-C16:0) + Diphosphate  (cytosol)
   Genes: WP_021317902.1

64. Lysophospholipase L2 (2-acylglycerophosphoethanolamine, n-C16:1)
   2-Acyl-sn-glycero-3-phosphoethanolamine (n-C16:1) + H2O => Sn-Glycero-3-phosphoethanolamine + H+ + Hexadecenoate (n-C16:1)  (cytosol)
   Genes: WP_021318512.1

65. 2-acyl-glycerophospho-ethanolamine acyltransferase (n-C16:1)
   2-Acyl-sn-glycero-3-phosphoethanolamine (n-C16:1) + ATP + Hexadecenoate (n-C16:1) => AMP + Phosphatidylethanolamine (dihexadec-9enoyl, n-C16:1) + Diphosphate  (cytosol)
   Genes: WP_021317902.1

66. 2-acyl-glycerophospho-glycerol acyltransferase (n-C16:1)
   2-Acyl-sn-glycero-3-phosphoglycerol (n-C16:1) + ATP + Hexadecenoate (n-C16:1) => AMP + Phosphatidylglycerol (dihexadec-9-enoyl, n-C16:1) + Diphosphate  (cytosol)
   Genes: WP_021317902.1

67. Lysophospholipase L2 (2-acylglycerophosphoethanolamine, n-C18:0), EC 3.1.1.5
   2-Acyl-sn-glycero-3-phosphoethanolamine (n-C18:0) + H2O => Sn-Glycero-3-phosphoethanolamine + H+ + Octadecanoate (n-C18:0)  (cytosol)
   Genes: WP_021318512.1

68. 2-acyl-glycerophospho-ethanolamine acyltransferase (n-C18:0), EC 2.3.1.40
   2-Acyl-sn-glycero-3-phosphoethanolamine (n-C18:0) + ATP + Octadecanoate (n-C18:0) => AMP + Phosphatidylethanolamine (dioctadecanoyl, n-C18:0) + Diphosphate  (cytosol)
   Genes: WP_021317902.1

69. 2-acyl-glycerophospho-glycerol acyltransferase (n-C18:0)
   2-Acyl-sn-glycero-3-phosphoglycerol (n-C18:0) + ATP + Octadecanoate (n-C18:0) => AMP + Phosphatidylglycerol (dioctadecanoyl, n-C18:0) + Diphosphate  (cytosol)
   Genes: WP_021317902.1

70. Lysophospholipase L2 (2-acylglycerophosphoethanolamine, n-C18:1)
   2-Acyl-sn-glycero-3-phosphoethanolamine (n-C18:1) + H2O => Sn-Glycero-3-phosphoethanolamine + H+ + Octadecenoate (n-C18:1)  (cytosol)
   Genes: WP_021318512.1

71. 2-acyl-glycerophospho-ethanolamine acyltransferase (n-C18:1)
   2-Acyl-sn-glycero-3-phosphoethanolamine (n-C18:1) + ATP + Octadecenoate (n-C18:1) => AMP + Phosphatidylethanolamine (dioctadec-11-enoyl, n-C18:1) + Diphosphate  (cytosol)
   Genes: WP_021317902.1

72. 2-acyl-glycerophospho-glycerol acyltransferase (n-C18:1)
   2-Acyl-sn-glycero-3-phosphoglycerol (n-C18:1) + ATP + Octadecenoate (n-C18:1) => AMP + Phosphatidylglycerol (dioctadec-11-enoyl, n-C18:1) + Diphosphate  (cytosol)
   Genes: WP_021317902.1

73. Lysophospholipase L2 (2-acylglycerophosphoglycerol, n-C12:0)
   2-Acyl-sn-glycero-3-phosphoglycerol (n-C12:0) + H2O => Dodecanoate (n-C12:0) + Glycerophosphoglycerol + H+  (cytosol)
   Genes: WP_021318512.1

74. Glycerophosphodiester phosphodiesterase (Glycerophosphoglycerol), EC 3.1.4.46
   Glycerophosphoglycerol + H2O => Glycerol + Glycerol 3-phosphate + H+  (cytosol)

75. Lysophospholipase L2 (2-acylglycerophosphoglycerol, n-C14:0)
   2-Acyl-sn-glycero-3-phosphoglycerol (n-C14:0) + H2O => Glycerophosphoglycerol + H+ + Tetradecanoate (n-C14:0)  (cytosol)
   Genes: WP_021318512.1

76. Lysophospholipase L2 (2-acylglycerophosphoglycerol, n-C14:1)
   2-Acyl-sn-glycero-3-phosphoglycerol (n-C14:1) + H2O => Glycerophosphoglycerol + H+ + Tetradecenoate (n-C14:1)  (cytosol)
   Genes: WP_021318512.1

77. Lysophospholipase L2 (2-acylglycerophosphoglycerol, n-C16:0)
   2-Acyl-sn-glycero-3-phosphoglycerol (n-C16:0) + H2O => Glycerophosphoglycerol + H+ + Hexadecanoate (n-C16:0)  (cytosol)
   Genes: WP_021318512.1

78. Lysophospholipase L2 (2-acylglycerophosphoglycerol, n-C16:1)
   2-Acyl-sn-glycero-3-phosphoglycerol (n-C16:1) + H2O => Glycerophosphoglycerol + H+ + Hexadecenoate (n-C16:1)  (cytosol)
   Genes: WP_021318512.1

79. Lysophospholipase L2 (2-acylglycerophosphoglycerol, n-C18:0)
   2-Acyl-sn-glycero-3-phosphoglycerol (n-C18:0) + H2O => Glycerophosphoglycerol + H+ + Octadecanoate (n-C18:0)  (cytosol)
   Genes: WP_021318512.1

80. Lysophospholipase L2 (2-acylglycerophosphoglycerol, n-C18:1)
   2-Acyl-sn-glycero-3-phosphoglycerol (n-C18:1) + H2O => Glycerophosphoglycerol + H+ + Octadecenoate (n-C18:1)  (cytosol)
   Genes: WP_021318512.1

81. Phosphatidylglycerol phosphate phosphatase (periplasm, n-C14:0), EC 3.1.3.27
   H2O + Phosphatidylglycerophosphate (didodecanoyl, n-C12:0) => Phosphatidylglycerol (didodecanoyl, n-C12:0) + Phosphate  (periplasm)

82. Cardiolipin synthase (periplasmic, n-C12:0)
   2 Phosphatidylglycerol (didodecanoyl, n-C12:0) <=> Cardiolipin (tetradodecanoyl, n-C12:0) + Glycerol  (periplasm)
   Genes: WP_021316091.1 or WP_021318334.1 or WP_021319420.1

83. Cardiolipin hydrolase (periplasm, n-C12:0)
   Cardiolipin (tetradodecanoyl, n-C12:0) + H2O => H+ + 1,2-didodecanoyl-sn-glycerol 3-phosphate + Phosphatidylglycerol (didodecanoyl, n-C12:0)  (periplasm)

84. Phospholipase A2 (phosphatidate, n-C12:0) (periplasm), EC 3.1.1.4
   H2O + 1,2-didodecanoyl-sn-glycerol 3-phosphate => 1-dodecanoyl-sn-glycerol 3-phosphate + Dodecanoate (n-C12:0) + H+  (periplasm)
   Genes: WP_007686167.1 or WP_084490775.1

85. Lysophospholipase L1 (2-acylglycerophosphotidate, n-C12:0) (periplasm), EC 3.1.1.5
   1-dodecanoyl-sn-glycerol 3-phosphate + H2O => Dodecanoate (n-C12:0) + Glycerol 3-phosphate + H+  (periplasm)
   Genes: WP_051184068.1

86. Phospholipase A1 (phosphatidylglycerol, n-C12:0) (periplasm)
   H2O + Phosphatidylglycerol (didodecanoyl, n-C12:0) => 2-Acyl-sn-glycero-3-phosphoglycerol (n-C12:0) + Dodecanoate (n-C12:0) + H+  (periplasm)
   Genes: WP_007686167.1 or WP_084490775.1

87. Phospholipase A2 (phosphatidylglycerol, n-C12:0) (periplasm)
   H2O + Phosphatidylglycerol (didodecanoyl, n-C12:0) => 1-Acyl-sn-glycero-3-phosphoglycerol (n-C12:0) + Dodecanoate (n-C12:0) + H+  (periplasm)
   Genes: WP_007686167.1 or WP_084490775.1

88. Lysophospholipase L1 (2-acylglycerophosphoglycerol, n-C12:0) (periplasm)
   1-Acyl-sn-glycero-3-phosphoglycerol (n-C12:0) + H2O => Dodecanoate (n-C12:0) + Glycerophosphoglycerol + H+  (periplasm)
   Genes: WP_051184068.1

89. Glycerophosphodiester phosphodiesterase (Glycerophosphoglycerol), EC 3.1.4.46
   Glycerophosphoglycerol + H2O => Glycerol + Glycerol 3-phosphate + H+  (periplasm)

90. Cardiolipin synthase (periplasmic, n-C14:0)
   2 Phosphatidylglycerol (ditetradecanoyl, n-C14:0) <=> Cardiolipin (tetratetradecanoyl, n-C14:0) + Glycerol  (periplasm)
   Genes: WP_021318334.1 or WP_021319420.1

91. Cardiolipin hydrolase (periplasm, n-C14:0)
   Cardiolipin (tetratetradecanoyl, n-C14:0) + H2O => H+ + 1,2-ditetradecanoyl-sn-glycerol 3-phosphate + Phosphatidylglycerol (ditetradecanoyl, n-C14:0)  (periplasm)

92. Phospholipase A2 (phosphatidate, n-C14:0) (periplasm), EC 3.1.1.4
   H2O + 1,2-ditetradecanoyl-sn-glycerol 3-phosphate => 1-tetradecanoyl-sn-glycerol 3-phosphate + H+ + Tetradecanoate (n-C14:0)  (periplasm)
   Genes: WP_007686167.1 or WP_084490775.1

93. Lysophospholipase L1 (2-acylglycerophosphotidate, n-C14:0) (periplasm), EC 3.1.1.5
   1-tetradecanoyl-sn-glycerol 3-phosphate + H2O => Glycerol 3-phosphate + H+ + Tetradecanoate (n-C14:0)  (periplasm)
   Genes: WP_051184068.1

94. Phospholipase A1 (phosphatidylglycerol, n-C14:0) (periplasm)
   H2O + Phosphatidylglycerol (ditetradecanoyl, n-C14:0) => 2-Acyl-sn-glycero-3-phosphoglycerol (n-C14:0) + H+ + Tetradecanoate (n-C14:0)  (periplasm)
   Genes: WP_007686167.1 or WP_084490775.1

95. Phospholipase A2 (phosphatidylglycerol, n-C14:0) (periplasm)
   H2O + Phosphatidylglycerol (ditetradecanoyl, n-C14:0) => 1-Acyl-sn-glycero-3-phosphoglycerol (n-C14:0) + H+ + Tetradecanoate (n-C14:0)  (periplasm)
   Genes: WP_007686167.1 or WP_084490775.1

96. Lysophospholipase L1 (2-acylglycerophosphoglycerol, n-C14:0) (periplasm)
   1-Acyl-sn-glycero-3-phosphoglycerol (n-C14:0) + H2O => Glycerophosphoglycerol + H+ + Tetradecanoate (n-C14:0)  (periplasm)
   Genes: WP_051184068.1

97. Cardiolipin synthase (periplasmic, n-C14:1)
   2 Phosphatidylglycerol (ditetradec-7-enoyl, n-C14:1) <=> Cardiolipin (tetratetradec-7-enoyl, n-C14:1) + Glycerol  (periplasm)
   Genes: WP_021318334.1 or WP_021319420.1

98. Cardiolipin hydrolase (periplasm, n-C14:1)
   Cardiolipin (tetratetradec-7-enoyl, n-C14:1) + H2O => H+ + 1,2-ditetradec-7-enoyl-sn-glycerol 3-phosphate + Phosphatidylglycerol (ditetradec-7-enoyl, n-C14:1)  (periplasm)

99. Phospholipase A2 (phosphatidate, n-C14:1) (periplasm), EC 3.1.1.4
   H2O + 1,2-ditetradec-7-enoyl-sn-glycerol 3-phosphate => 1-tetradec-7-enoyl-sn-glycerol 3-phosphate + H+ + Tetradecenoate (n-C14:1)  (periplasm)
   Genes: WP_007686167.1 or WP_084490775.1

100. Lysophospholipase L1 (2-acylglycerophosphotidate, n-C14:1) (periplasm), EC 3.1.1.5
   1-tetradec-7-enoyl-sn-glycerol 3-phosphate + H2O => Glycerol 3-phosphate + H+ + Tetradecenoate (n-C14:1)  (periplasm)
   Genes: WP_051184068.1

101. Phospholipase A1 (phosphatidylglycerol, n-C14:1) (periplasm)
   H2O + Phosphatidylglycerol (ditetradec-7-enoyl, n-C14:1) => 2-Acyl-sn-glycero-3-phosphoglycerol (n-C14:1) + H+ + Tetradecenoate (n-C14:1)  (periplasm)
   Genes: WP_007686167.1 or WP_084490775.1

102. Phospholipase A2 (phosphatidylglycerol, n-C14:1) (periplasm)
   H2O + Phosphatidylglycerol (ditetradec-7-enoyl, n-C14:1) => 1-Acyl-sn-glycero-3-phosphoglycerol (n-C14:1) + H+ + Tetradecenoate (n-C14:1)  (periplasm)
   Genes: WP_007686167.1 or WP_084490775.1

103. Lysophospholipase L1 (2-acylglycerophosphoglycerol, n-C14:1) (periplasm)
   1-Acyl-sn-glycero-3-phosphoglycerol (n-C14:1) + H2O => Glycerophosphoglycerol + H+ + Tetradecenoate (n-C14:1)  (periplasm)
   Genes: WP_051184068.1

104. Cardiolipin synthase (periplasmic, n-C16:0)
   2 Phosphatidylglycerol (dihexadecanoyl, n-C16:0) <=> Cardiolipin (tetrahexadecanoyl, n-C16:0) + Glycerol  (periplasm)
   Genes: WP_021316091.1 or WP_021318334.1 or WP_021319420.1

105. Cardiolipin hydrolase (periplasm, n-C16:0)
   Cardiolipin (tetrahexadecanoyl, n-C16:0) + H2O => H+ + 1,2-dihexadecanoyl-sn-glycerol 3-phosphate + Phosphatidylglycerol (dihexadecanoyl, n-C16:0)  (periplasm)

106. Phospholipase A2 (phosphatidate, n-C16:0) (periplasm), EC 3.1.1.4
   H2O + 1,2-dihexadecanoyl-sn-glycerol 3-phosphate => 1-hexadecanoyl-sn-glycerol 3-phosphate + H+ + Hexadecanoate (n-C16:0)  (periplasm)
   Genes: WP_007686167.1 or WP_084490775.1

107. Lysophospholipase L1 (2-acylglycerophosphotidate, n-C16:0) (periplasm), EC 3.1.1.5
   1-hexadecanoyl-sn-glycerol 3-phosphate + H2O => Glycerol 3-phosphate + H+ + Hexadecanoate (n-C16:0)  (periplasm)
   Genes: WP_051184068.1

108. Phospholipase A1 (phosphatidylglycerol, n-C16:0) (periplasm)
   H2O + Phosphatidylglycerol (dihexadecanoyl, n-C16:0) => 2-Acyl-sn-glycero-3-phosphoglycerol (n-C16:0) + H+ + Hexadecanoate (n-C16:0)  (periplasm)
   Genes: WP_007686167.1 or WP_084490775.1

109. Phospholipase A2 (phosphatidylglycerol, n-C16:0) (periplasm)
   H2O + Phosphatidylglycerol (dihexadecanoyl, n-C16:0) => 1-Acyl-sn-glycero-3-phosphoglycerol (n-C16:0) + H+ + Hexadecanoate (n-C16:0)  (periplasm)
   Genes: WP_007686167.1 or WP_084490775.1

110. Lysophospholipase L1 (2-acylglycerophosphoglycerol, n-C16:0) (periplasm)
   1-Acyl-sn-glycero-3-phosphoglycerol (n-C16:0) + H2O => Glycerophosphoglycerol + H+ + Hexadecanoate (n-C16:0)  (periplasm)
   Genes: WP_051184068.1

111. Cardiolipin synthase (periplasmic, n-C16:1)
   2 Phosphatidylglycerol (dihexadec-9-enoyl, n-C16:1) <=> Cardiolipin (tetrahexadec-9-enoyl, n-C16:1) + Glycerol  (periplasm)
   Genes: WP_021316091.1 or WP_021318334.1 or WP_021319420.1

112. Cardiolipin hydrolase (periplasm, n-C16:1)
   Cardiolipin (tetrahexadec-9-enoyl, n-C16:1) + H2O => H+ + 1,2-dihexadec-9-enoyl-sn-glycerol 3-phosphate + Phosphatidylglycerol (dihexadec-9-enoyl, n-C16:1)  (periplasm)

113. Phospholipase A2 (phosphatidate, n-C16:1) (periplasm)
   H2O + 1,2-dihexadec-9-enoyl-sn-glycerol 3-phosphate => 1-hexadec-9-enoyl-sn-glycerol 3-phosphate + H+ + Hexadecenoate (n-C16:1)  (periplasm)
   Genes: WP_007686167.1 or WP_084490775.1

114. Lysophospholipase L1 (2-acylglycerophosphotidate, n-C16:1) (periplasm)
   1-hexadec-9-enoyl-sn-glycerol 3-phosphate + H2O => Glycerol 3-phosphate + H+ + Hexadecenoate (n-C16:1)  (periplasm)
   Genes: WP_051184068.1

115. Phospholipase A1 (phosphatidylglycerol, n-C16:1) (periplasm)
   H2O + Phosphatidylglycerol (dihexadec-9-enoyl, n-C16:1) => 2-Acyl-sn-glycero-3-phosphoglycerol (n-C16:1) + H+ + Hexadecenoate (n-C16:1)  (periplasm)
   Genes: WP_007686167.1 or WP_084490775.1

116. Phospholipase A2 (phosphatidylglycerol, n-C16:1) (periplasm)
   H2O + Phosphatidylglycerol (dihexadec-9-enoyl, n-C16:1) => 1-Acyl-sn-glycero-3-phosphoglycerol (n-C16:1) + H+ + Hexadecenoate (n-C16:1)  (periplasm)
   Genes: WP_007686167.1 or WP_084490775.1

117. Lysophospholipase L1 (2-acylglycerophosphoglycerol, n-C16:1) (periplasm)
   1-Acyl-sn-glycero-3-phosphoglycerol (n-C16:1) + H2O => Glycerophosphoglycerol + H+ + Hexadecenoate (n-C16:1)  (periplasm)
   Genes: WP_051184068.1

118. Cardiolipin synthase (periplasmic, n-C18:0)
   2 Phosphatidylglycerol (dioctadecanoyl, n-C18:0) <=> Cardiolipin (tetraoctadecanoyl, n-C18:0) + Glycerol  (periplasm)
   Genes: WP_021316091.1 or WP_021318334.1 or WP_021319420.1

119. Cardiolipin hydrolase (periplasm, n-C18:0)
   Cardiolipin (tetraoctadecanoyl, n-C18:0) + H2O => H+ + 1,2-dioctadecanoyl-sn-glycerol 3-phosphate + Phosphatidylglycerol (dioctadecanoyl, n-C18:0)  (periplasm)

120. Phospholipase A2 (phosphatidate, n-C18:0) (periplasm), EC 3.1.1.4
   H2O + 1,2-dioctadecanoyl-sn-glycerol 3-phosphate => 1-octadecanoyl-sn-glycerol 3-phosphate + H+ + Octadecanoate (n-C18:0)  (periplasm)
   Genes: WP_007686167.1 or WP_084490775.1

121. Lysophospholipase L1 (2-acylglycerophosphotidate, n-C18:0) (periplasm), EC 3.1.1.5
   1-octadecanoyl-sn-glycerol 3-phosphate + H2O => Glycerol 3-phosphate + H+ + Octadecanoate (n-C18:0)  (periplasm)
   Genes: WP_051184068.1

122. Phospholipase A1 (phosphatidylglycerol, n-C18:0) (periplasm)
   H2O + Phosphatidylglycerol (dioctadecanoyl, n-C18:0) => 2-Acyl-sn-glycero-3-phosphoglycerol (n-C18:0) + H+ + Octadecanoate (n-C18:0)  (periplasm)
   Genes: WP_007686167.1 or WP_084490775.1

123. Phospholipase A2 (phosphatidylglycerol, n-C18:0) (periplasm)
   H2O + Phosphatidylglycerol (dioctadecanoyl, n-C18:0) => 1-Acyl-sn-glycero-3-phosphoglycerol (n-C18:0) + H+ + Octadecanoate (n-C18:0)  (periplasm)
   Genes: WP_007686167.1 or WP_084490775.1

124. Lysophospholipase L1 (2-acylglycerophosphoglycerol, n-C18:0) (periplasm)
   1-Acyl-sn-glycero-3-phosphoglycerol (n-C18:0) + H2O => Glycerophosphoglycerol + H+ + Octadecanoate (n-C18:0)  (periplasm)
   Genes: WP_051184068.1

125. Cardiolipin synthase (periplasmic, n-C18:1)
   2 Phosphatidylglycerol (dioctadec-11-enoyl, n-C18:1) <=> Cardiolipin (tetraoctadec-11-enoyl, n-C18:1) + Glycerol  (periplasm)
   Genes: WP_021316091.1 or WP_021318334.1 or WP_021319420.1

126. Cardiolipin hydrolase (periplasm, n-C18:1)
   Cardiolipin (tetraoctadec-11-enoyl, n-C18:1) + H2O => H+ + 1,2-dioctadec-11-enoyl-sn-glycerol 3-phosphate + Phosphatidylglycerol (dioctadec-11-enoyl, n-C18:1)  (periplasm)

127. Phospholipase A2 (phosphatidate, n-C18:1) (periplasm)
   H2O + 1,2-dioctadec-11-enoyl-sn-glycerol 3-phosphate => 1-octadec-11-enoyl-sn-glycerol 3-phosphate + H+ + Octadecenoate (n-C18:1)  (periplasm)
   Genes: WP_007686167.1 or WP_084490775.1

128. Lysophospholipase L1 (2-acylglycerophosphotidate, n-C18:1) (periplasm)
   1-octadec-11-enoyl-sn-glycerol 3-phosphate + H2O => Glycerol 3-phosphate + H+ + Octadecenoate (n-C18:1)  (periplasm)
   Genes: WP_051184068.1

129. Phospholipase A1 (phosphatidylglycerol, n-C18:1) (periplasm)
   H2O + Phosphatidylglycerol (dioctadec-11-enoyl, n-C18:1) => 2-Acyl-sn-glycero-3-phosphoglycerol (n-C18:1) + H+ + Octadecenoate (n-C18:1)  (periplasm)
   Genes: WP_007686167.1 or WP_084490775.1

130. Phospholipase A2 (phosphatidylglycerol, n-C18:1) (periplasm)
   H2O + Phosphatidylglycerol (dioctadec-11-enoyl, n-C18:1) => 1-Acyl-sn-glycero-3-phosphoglycerol (n-C18:1) + H+ + Octadecenoate (n-C18:1)  (periplasm)
   Genes: WP_007686167.1 or WP_084490775.1

131. Lysophospholipase L1 (2-acylglycerophosphoglycerol, n-C18:1) (periplasm)
   1-Acyl-sn-glycero-3-phosphoglycerol (n-C18:1) + H2O => Glycerophosphoglycerol + H+ + Octadecenoate (n-C18:1)  (periplasm)
   Genes: WP_051184068.1

132. Phosphatidylglycerol phosphate phosphatase (periplasm, n-C14:0)
   H2O + Phosphatidylglycerophosphate (ditetradecanoyl, n-C14:0) => Phosphatidylglycerol (ditetradecanoyl, n-C14:0) + Phosphate  (periplasm)

133. Phosphatidylglycerol phosphate phosphatase (periplasm, n-C14:1)
   H2O + Phosphatidylglycerophosphate (ditetradec-7-enoyl, n-C14:1) => Phosphatidylglycerol (ditetradec-7-enoyl, n-C14:1) + Phosphate  (periplasm)

134. Phosphatidylglycerol phosphate phosphatase (periplasm, n-C16:0), EC 3.1.3.27
   H2O + Phosphatidylglycerophosphate (dihexadecanoyl, n-C16:0) => Phosphatidylglycerol (dihexadecanoyl, n-C16:0) + Phosphate  (periplasm)

135. Phosphatidylglycerol phosphate phosphatase (periplasm, n-C16:1), EC 3.1.3.27
   H2O + Phosphatidylglycerophosphate (dihexadec-9-enoyl, n-C16:1) => Phosphatidylglycerol (dihexadec-9-enoyl, n-C16:1) + Phosphate  (periplasm)

136. Phosphatidylglycerol phosphate phosphatase (periplasm, n-C18:0), EC 3.1.3.27
   H2O + Phosphatidylglycerophosphate (dioctadecanoyl, n-C18:0) => Phosphatidylglycerol (dioctadecanoyl, n-C18:0) + Phosphate  (periplasm)

137. Phosphatidylglycerol phosphate phosphatase (periplasm, n-C18:1), EC 3.1.3.27
   H2O + Phosphatidylglycerophosphate (dioctadec-11-enoyl, n-C18:1) => Phosphatidylglycerol (dioctadec-11-enoyl, n-C18:1) + Phosphate  (periplasm)

138. Phospholipase A1 (phosphatidylethanolamine, n-C12:0) (periplasm)
   H2O + Phosphatidylethanolamine (didodecanoyl, n-C12:0) => 2-Acyl-sn-glycero-3-phosphoethanolamine (n-C12:0) + Dodecanoate (n-C12:0) + H+  (periplasm)
   Genes: WP_007686167.1 or WP_084490775.1

139. Phospholipase A1 (phosphatidylethanolamine, n-C14:0) (periplasm)
   H2O + Phosphatidylethanolamine (ditetradecanoyl, n-C14:0) => 2-Acyl-sn-glycero-3-phosphoethanolamine (n-C14:0) + H+ + Tetradecanoate (n-C14:0)  (periplasm)
   Genes: WP_007686167.1 or WP_084490775.1

140. Phospholipase A1 (phosphatidylethanolamine, n-C14:1) (periplasm)
   H2O + Phosphatidylethanolamine (ditetradec-7-enoyl, n-C14:1) => 2-Acyl-sn-glycero-3-phosphoethanolamine (n-C14:1) + H+ + Tetradecenoate (n-C14:1)  (periplasm)
   Genes: WP_007686167.1 or WP_084490775.1

141. Phospholipase A1 (phosphatidylethanolamine, n-C16:0) (periplasm), EC 3.1.1.32
   H2O + Phosphatidylethanolamine (dihexadecanoyl, n-C16:0) => 2-Acyl-sn-glycero-3-phosphoethanolamine (n-C16:0) + H+ + Hexadecanoate (n-C16:0)  (periplasm)
   Genes: WP_007686167.1 or WP_084490775.1

142. Phospholipase A1 (phosphatidylethanolamine, n-C16:1) (periplasm)
   H2O + Phosphatidylethanolamine (dihexadec-9enoyl, n-C16:1) => 2-Acyl-sn-glycero-3-phosphoethanolamine (n-C16:1) + H+ + Hexadecenoate (n-C16:1)  (periplasm)
   Genes: WP_007686167.1 or WP_084490775.1

143. Phospholipase A1 (phosphatidylethanolamine, n-C18:0) (periplasm), EC 3.1.1.32
   H2O + Phosphatidylethanolamine (dioctadecanoyl, n-C18:0) => 2-Acyl-sn-glycero-3-phosphoethanolamine (n-C18:0) + H+ + Octadecanoate (n-C18:0)  (periplasm)
   Genes: WP_007686167.1 or WP_084490775.1

144. Phospholipase A1 (phosphatidylethanolamine, n-C18:1) (periplasm)
   H2O + Phosphatidylethanolamine (dioctadec-11-enoyl, n-C18:1) => 2-Acyl-sn-glycero-3-phosphoethanolamine (n-C18:1) + H+ + Octadecenoate (n-C18:1)  (periplasm)
   Genes: WP_007686167.1 or WP_084490775.1

145. Phospholipase A2 (phosphatidylethanolamine, n-C12:0) (periplasm)
   H2O + Phosphatidylethanolamine (didodecanoyl, n-C12:0) => 1-Acyl-sn-glycero-3-phosphoethanolamine (n-C12:0) + Dodecanoate (n-C12:0) + H+  (periplasm)
   Genes: WP_007686167.1 or WP_084490775.1

146. Lysophospholipase L1 (2-acylglycerophosphoethanolamine, n-C12:0) (periplasm)
   1-Acyl-sn-glycero-3-phosphoethanolamine (n-C12:0) + H2O => Dodecanoate (n-C12:0) + Sn-Glycero-3-phosphoethanolamine + H+  (periplasm)
   Genes: WP_051184068.1

147. Phospholipase A2 (phosphatidylethanolamine, n-C14:0) (periplasm)
   H2O + Phosphatidylethanolamine (ditetradecanoyl, n-C14:0) => 1-Acyl-sn-glycero-3-phosphoethanolamine (n-C14:0) + H+ + Tetradecanoate (n-C14:0)  (periplasm)
   Genes: WP_007686167.1 or WP_084490775.1

148. Lysophospholipase L1 (2-acylglycerophosphoethanolamine, n-C14:0) (periplasm)
   1-Acyl-sn-glycero-3-phosphoethanolamine (n-C14:0) + H2O => Sn-Glycero-3-phosphoethanolamine + H+ + Tetradecanoate (n-C14:0)  (periplasm)
   Genes: WP_051184068.1

149. Phospholipase A2 (phosphatidylethanolamine, n-C14:1) (periplasm)
   H2O + Phosphatidylethanolamine (ditetradec-7-enoyl, n-C14:1) => 1-Acyl-sn-glycero-3-phosphoethanolamine (n-C14:1) + H+ + Tetradecenoate (n-C14:1)  (periplasm)
   Genes: WP_007686167.1 or WP_084490775.1

150. Lysophospholipase L1 (2-acylglycerophosphoethanolamine, n-C14:1) (periplasm)
   1-Acyl-sn-glycero-3-phosphoethanolamine (n-C14:1) + H2O => Sn-Glycero-3-phosphoethanolamine + H+ + Tetradecenoate (n-C14:1)  (periplasm)
   Genes: WP_051184068.1

151. Phospholipase A2 (phosphatidylethanolamine, n-C16:0) (periplasm)
   H2O + Phosphatidylethanolamine (dihexadecanoyl, n-C16:0) => 1-Acyl-sn-glycero-3-phosphoethanolamine (n-C16:0) + H+ + Hexadecanoate (n-C16:0)  (periplasm)
   Genes: WP_007686167.1 or WP_084490775.1

152. Lysophospholipase L1 (2-acylglycerophosphoethanolamine, n-C16:0) (periplasm)
   1-Acyl-sn-glycero-3-phosphoethanolamine (n-C16:0) + H2O => Sn-Glycero-3-phosphoethanolamine + H+ + Hexadecanoate (n-C16:0)  (periplasm)
   Genes: WP_051184068.1

153. Phospholipase A2 (phosphatidylethanolamine, n-C16:1) (periplasm)
   H2O + Phosphatidylethanolamine (dihexadec-9enoyl, n-C16:1) => 1-Acyl-sn-glycero-3-phosphoethanolamine (n-C16:1) + H+ + Hexadecenoate (n-C16:1)  (periplasm)
   Genes: WP_007686167.1 or WP_084490775.1

154. Lysophospholipase L1 (2-acylglycerophosphoethanolamine, n-C16:1) (periplasm)
   1-Acyl-sn-glycero-3-phosphoethanolamine (n-C16:1) + H2O => Sn-Glycero-3-phosphoethanolamine + H+ + Hexadecenoate (n-C16:1)  (periplasm)
   Genes: WP_051184068.1

155. Phospholipase A2 (phosphatidylethanolamine, n-C18:0) (periplasm)
   H2O + Phosphatidylethanolamine (dioctadecanoyl, n-C18:0) => 1-Acyl-sn-glycero-3-phosphoethanolamine (n-C18:0) + H+ + Octadecanoate (n-C18:0)  (periplasm)
   Genes: WP_007686167.1 or WP_084490775.1

156. Lysophospholipase L1 (2-acylglycerophosphoethanolamine, n-C18:0) (periplasm)
   1-Acyl-sn-glycero-3-phosphoethanolamine (n-C18:0) + H2O => Sn-Glycero-3-phosphoethanolamine + H+ + Octadecanoate (n-C18:0)  (periplasm)
   Genes: WP_051184068.1

157. Phospholipase A2 (phosphatidylethanolamine, n-C18:1) (periplasm)
   H2O + Phosphatidylethanolamine (dioctadec-11-enoyl, n-C18:1) => 1-Acyl-sn-glycero-3-phosphoethanolamine (n-C18:1) + H+ + Octadecenoate (n-C18:1)  (periplasm)
   Genes: WP_007686167.1 or WP_084490775.1

158. Lysophospholipase L1 (2-acylglycerophosphoethanolamine, n-C18:1) (periplasm)
   1-Acyl-sn-glycero-3-phosphoethanolamine (n-C18:1) + H2O => Sn-Glycero-3-phosphoethanolamine + H+ + Octadecenoate (n-C18:1)  (periplasm)
   Genes: WP_051184068.1

Genes: WP_021317902.1, WP_021317479.1, WP_007689016.1, WP_021316426.1, WP_031295542.1, WP_021316091.1, WP_021318334.1, WP_021319420.1, WP_021318084.1, WP_021318919.1, WP_021316446.1, WP_021317474.1, WP_051184068.1, WP_021318512.1, WP_031294943.1, WP_007686167.1, WP_084490775.1, WP_021318094.1, WP_031294990.1